A KEGG organism pathway
Organism: Myotis lucifugus (little brown bat) (Eukaryotes > Animals > Mammals > Chiroptera)
Projected from a reference pathway through KEGG orthologs, so not all of it need apply to this organism.

[Interactions and regulation (reference wiring, genes placed by orthology)]
* 3',5'-Cyclic AMP activates RAPGEF2 and PRKACA/PRKACB.
* RAPGEF2 activates KRAS group (KRAS, NRAS, RRAS, RRAS2, MRAS).
* KRAS group activates BRAF, RAF1 and ARAF.
* KRAS group is linked to MAP3K1 (relation type not given).
* ARAF activates MAP2K1 and MAP2K2 by phosphorylation.
* MAP2K2 phosphorylates MAPK1/MAPK3.
* MAPK1/MAPK3 binds LAMTOR3.
* MAPK1/MAPK3 phosphorylates MAPT, STMN1, PLA2G4D group (PLA2G4D, PLA2G4E, PLA2G4F, PLA2G4A, 102419721 [PLA2G4]), MKNK2/MKNK1, RPS6KA3/RPS6KA6/RPS6KA1, ELK1, ELK4 and the complex of MYC + MAX.
* LAMTOR3 binds MAP2K1 and MAP2K2.
* MAP2K1 phosphorylates MAPK1/MAPK3.
* RPS6KA3/RPS6KA6/RPS6KA1 phosphorylates ATF4.
* MKNK2/MKNK1 phosphorylates ATF4.
* RAF1 phosphorylates MAP2K1 and MAP2K2.
* BRAF phosphorylates MAP2K1 and MAP2K2.
* MAP3K1 phosphorylates CHUK/IKBKB/IKBKG, MAP2K4, MAP2K1 and MAP2K2.
* CHUK/IKBKB/IKBKG acts indirectly on NFKB1 group (NFKB1, NFKB2, RELA, RELB).
* MAP2K4 binds MAPK8IP3, CRKL/CRK, FLNA and ARRB2/ARRB1.
* MAP2K4 phosphorylates MAPK9/MAPK8/MAPK10.
* MAPK8IP3 binds MAP3K1.
* MAPK9/MAPK8/MAPK10 binds MAPK8IP3 and CRKL/CRK.
* MAPK9/MAPK8/MAPK10 phosphorylates JUN/FOS, JUND, ELK1 and TP53.
* MAPK9/MAPK8/MAPK10 inhibits NFATC1 and NFATC3 by phosphorylation.
* PRKACA/PRKACB phosphorylates RAP1A/RAP1B.
* RAP1A/RAP1B activates BRAF.
* Diacylglycerol activates PRKCA/PRKCB/102419083 [PRKCG] and PRKACA/PRKACB.
* PRKCA/PRKCB/102419083 [PRKCG] phosphorylates KRAS group and RAF1.
* CACNA1A group (CACNA1A, CACNA1C, CACNA1D, CACNA1E, CACNA1F, CACNA1G, CACNA1H, CACNA1I, CACNA2D1, CACNA2D3, CACNA2D4, CACNB1, CACNB2, CACNB3, CACNB4, CACNG1, CACNG2, CACNG3, CACNG4) is linked to RASGRF2 and RASGRP1 group (RASGRP1, RASGRP2, RASGRP3, RASGRP4) via Calcium cation.
* RASGRP1 group activates KRAS group.
* RASGRF2 activates KRAS group.
* EGF group (EGF, TGFA, EREG, AREG, FGF1, FGF2, FGF16, FGF6, FGF5, FGF4, FGF17, FGF3, FGF22, FGF7, FGF8, FGF20, FGF10, FGF18, FGF9, FGF19, FGF21, FGF23, NGF, BDNF, NTF3, INS, IGF1, PDGFA, PDGFB, PDGFD, PDGFC, CSF1, KITLG, VEGFA, VEGFB, PGF, VEGFD, VEGFC, HGF, ANGPT1, ANGPT4, EFNA5, EFNA1, EFNA3, EFNA4, GDNF, NRTN, PSPN, 102439118 [FGF21], 106695515 [ANGPT2], 102435571 [EFNA]) activates EGFR group (EGFR, ERBB2, ERBB3, ERBB4, FGFR1, FGFR4, NGFR, NTRK1, NTRK2, INSR, IGF1R, PDGFRA, PDGFRB, CSF1R, KIT, FLT3, FLT1, FLT4, KDR, MET, TEK, EPHA2, RET, 102422327 [FLT1]).
* GNG12/GNG14 activates RASA2.
* RASA2 inhibits KRAS group.
* SOS2/SOS1 binds GRB2.
* SOS2/SOS1 activates KRAS group.
* GRB2 binds EGFR group.
* NF1 inhibits KRAS group.
* RASA1 inhibits KRAS group.
* PTPRR/PTPN5/DUSP3 inhibits MAPK1/MAPK3 by dephosphorylation.
* DUSP1 group (DUSP1, DUSP5, DUSP4, DUSP16, DUSP7, DUSP2, DUSP6, DUSP9, DUSP10, 102439641 [DUSP10]) inhibits MAPK1/MAPK3 by dephosphorylation.
* HSPA1L group (HSPA1L, HSPA8, 102425210 [HSPA1_6_8], 102425512 [HSPA1_6_8]) inhibits MAPK9/MAPK8/MAPK10.
* PPP3CC group (PPP3CC, PPP3CA, PPP3CB, PPP3R1, PPP3R2) dephosphorylates NFATC1 and NFATC3.
* The complex of SRF + ELK4 + ELK1 induces expression of FOS.
* SRF binds ELK1 and ELK4.
* RAC1/CDC42/RAC2 activates MAP3K1 and PAK1/PAK2.
* PAK1/PAK2 phosphorylates MAP3K2/MAP3K3.
* MAP4K4 phosphorylates MAP3K1.
* MAP4K3 phosphorylates MAP3K1.
* MAP3K9 group (MAP3K9, MAP3K10, MAP3K21, 102421767 [MLK4]) phosphorylates MAP2K7.
* MAP2K7 binds MAPK8IP3.
* MAP2K7 phosphorylates MAPK9/MAPK8/MAPK10.
* MAP3K8 phosphorylates MAP3K14, CHUK/IKBKB/IKBKG, MAP2K1 and MAP2K2.
* MAP3K14 acts indirectly on NFKB1 group.
* MAP3K14 phosphorylates CHUK/IKBKB/IKBKG.
* PPM1A inhibits MAP2K6, MAP2K7 and MAP2K4 by dephosphorylation.
* MAP2K6 phosphorylates MAPK14/102438914 [P38].
* MAPK14/102438914 [P38] phosphorylates ATF2, ELK1, TP53, ELK4, DDIT3, MAX, MEF2C, MAPKAPK5, MAPKAPK2/MAPKAPK3, RPS6KA5 and CDC25B.
* RPS6KA5 phosphorylates ATF4.
* MAPKAPK2/MAPKAPK3 phosphorylates HSPB1 and ATF4.
* MAPKAPK5 phosphorylates HSPB1.
* MAPK8IP1/MAPK8IP2 binds MAPK9/MAPK8/MAPK10, MAP2K7, MAP3K11 and MAP4K1.
* MAP4K1 phosphorylates MAP3K11.
* MAP3K11 binds MAPK8IP3.
* MAP3K11 phosphorylates MAP2K7.
* DUSP5 group (DUSP5, DUSP4, DUSP16, DUSP7, DUSP2, DUSP9, DUSP10, 102439641 [DUSP10]) inhibits MAPK9/MAPK8/MAPK10 and MAPK14/102438914 [P38] by dephosphorylation.
* MECOM inhibits MAPK9/MAPK8/MAPK10.
* TNF activates TNFRSF1A.
* TNFRSF1A is linked to TRADD (relation type not given).
* TRADD indirectly activates CASP3.
* CASP3 activates STK4/STK3, PAK1/PAK2 and MAP3K1.
* IL1A/IL1B activates IL1RAP/102437031 [IL1R1].
* IL1RAP/102437031 [IL1R1] activates MYD88.
* MYD88 activates IRAK1/IRAK4.
* IRAK1/IRAK4 indirectly activates TRAF6.
* TRAF6 binds TAB1.
* TAB1 activates MAP3K7.
* MAP3K7 phosphorylates MAP3K14, CHUK/IKBKB/IKBKG, MAP2K6 and NLK.
* FASLG activates FAS.
* FAS activates DAXX.
* DAXX activates MAP3K5.
* MAP3K5 phosphorylates MAP2K6.
* TGFB1/TGFB2/TGFB3 activates TGFBR2/TGFBR1.
* TGFBR2/TGFBR1 activates DAXX.
* Lipopolysaccharide activates CD14.
* CD14 acts indirectly on TAB1.
* MAP3K12/MAP3K13 phosphorylates MAP2K7.
* MAP3K20 phosphorylates MAP2K7.
* MAP3K6 phosphorylates MAP2K6.
* AKT3/AKT2/102443279 [AKT] inhibits MAP3K5 and MAP2K4 by phosphorylation.
* PTPRR/PTPN5/DUSP3 inhibits MAPK9/MAPK8/MAPK10 and MAPK14/102438914 [P38] by dephosphorylation.
* GADD45A/GADD45B/GADD45G activates MAP3K4.
* MAP3K4 activates MAP2K6 by phosphorylation.
* TAB2 binds TRAF6.
* TAB2 activates MAP3K7.
* ECSIT binds TRAF6.
* TAOK3/TAOK1/TAOK2 activates MAP2K6 by phosphorylation.
* PPM1B inhibits MAP3K7 by dephosphorylation.
* 102436047 [PPP5C] inhibits MAP3K5 by dephosphorylation.
* MAPK7 phosphorylates NR4A1.

[Genes]
* KITLG (102416825): kit ligand isoform X6 [K05461]
* IKBKB (102417312): inhibitor of nuclear factor kappa-B kinase subunit beta isoform X4 [K07209; EC 2.7.11.10]
* MAP2K1 (102417411): dual specificity mitogen-activated protein kinase kinase 1 isoform X2 [K04368; EC 2.7.12.2]
* PDGFRA (102417415): platelet-derived growth factor receptor alpha isoform X2 [K04363; EC 2.7.10.1]
* FOS (102417433): proto-oncogene c-Fos [K04379]
* MAPK1 (102417755): mitogen-activated protein kinase 1 [K04371; EC 2.7.11.24]
* DUSP6 (102417782): dual specificity protein phosphatase 6 isoform X1 [K21946; EC 3.1.3.16, 3.1.3.48]
* FLT1 (102417951): vascular endothelial growth factor receptor 1 isoform X1 [K05096; EC 2.7.10.1]
* PRKACA (102417960): LOW QUALITY PROTEIN: cAMP-dependent protein kinase catalytic subunit alpha [K04345; EC 2.7.11.11]
* NTF3 (102418196): neurotrophin-3 [K04356]
* CACNB4 (102418251): voltage-dependent L-type calcium channel subunit beta-4 isoform X1 [K04865]
* RAP1A (102418362): ras-related protein Rap-1A [K04353]
* EFNA5 (102418395): ephrin-A5 isoform X1 [K05462]
* ATF2 (102418405): cyclic AMP-dependent transcription factor ATF-2 isoform X1 [K04450]
* MAPK9 (102418507): mitogen-activated protein kinase 9 isoform X1 [K04440; EC 2.7.11.24]
* PDGFD (102418575): platelet-derived growth factor D [K05450]
* IRAK1 (102418742): interleukin-1 receptor-associated kinase 1 isoform X1 [K04730; EC 2.7.11.1]
* RAC2 (102418852): ras-related C3 botulinum toxin substrate 2 [K07860]
* CACNA1E (102418865): LOW QUALITY PROTEIN: voltage-dependent R-type calcium channel subunit alpha-1E [K04852]
* 102419083: protein kinase C gamma type-like [K19663; EC 2.7.11.13]
* FGFR4 (102419131): LOW QUALITY PROTEIN: fibroblast growth factor receptor 4 [K05095; EC 2.7.10.1]
* RELB (102419474): transcription factor RelB [K09253]
* MAP4K3 (102419659): mitogen-activated protein kinase kinase kinase kinase 3 isoform X1 [K04406; EC 2.7.11.1]
* TNFRSF1A (102419664): tumor necrosis factor receptor superfamily member 1A [K03158]
* 102419721: cytosolic phospholipase A2 beta isoform X1 [K16342; EC 3.1.1.4]
* ELK1 (102419846): ETS domain-containing protein Elk-1 isoform X1 [K04375]
* RASGRP3 (102420246): ras guanyl-releasing protein 3 [K12362]
* CRKL (102420269): crk-like protein isoform X1 [K04438]
* RET (102420377): LOW QUALITY PROTEIN: proto-oncogene tyrosine-protein kinase receptor Ret [K05126; EC 2.7.10.1]
* PLA2G4D (102420552): cytosolic phospholipase A2 delta [K16342; EC 3.1.1.4]
* FLT3 (102420687): receptor-type tyrosine-protein kinase FLT3 [K05092; EC 2.7.10.1]
* RASGRF2 (102420695): ras-specific guanine nucleotide-releasing factor 2 isoform X1 [K12326]
* ARRB2 (102420709): beta-arrestin-2 isoform X2 [K04439]
* RASA2 (102420713): ras GTPase-activating protein 2 isoform X1 [K08053]
* ARAF (102420799): serine/threonine-protein kinase A-Raf [K08845; EC 2.7.11.1]
* NGFR (102420805): LOW QUALITY PROTEIN: tumor necrosis factor receptor superfamily member 16 [K02583]
* FGF16 (102420818): fibroblast growth factor 16 [K04358]
* CACNA1D (102420982): LOW QUALITY PROTEIN: voltage-dependent L-type calcium channel subunit alpha-1D [K04851]
* GRB2 (102421027): growth factor receptor-bound protein 2 isoform X1 [K04364]
* NF1 (102421097): neurofibromin [K08052]
* VEGFD (102421161): vascular endothelial growth factor D [K05449]
* PPP3CC (102421207): serine/threonine-protein phosphatase 2B catalytic subunit gamma isoform isoform X1 [K04348; EC 3.1.3.16]
* PGF (102421300): placenta growth factor isoform X1 [K16859]
* 102421767: mitogen-activated protein kinase kinase kinase 21-like isoform X1 [K17534; EC 2.7.11.25]
* FGF6 (102421786): fibroblast growth factor 6 [K04358]
* MAP3K2 (102421812): mitogen-activated protein kinase kinase kinase 2 isoform X1 [K04420; EC 2.7.11.25]
* IL1RAP (102421835): interleukin-1 receptor accessory protein isoform X1 [K04723]
* FGF5 (102422136): fibroblast growth factor 5 isoform X1 [K04358]
* MAPK3 (102422236): mitogen-activated protein kinase 3 [K04371; EC 2.7.11.24]
* 102422327: vascular endothelial growth factor receptor kdr-like [K05096; EC 2.7.10.1]
* JUND (102422410): LOW QUALITY PROTEIN: transcription factor jun-D [K04449]
* PDGFA (102422469): platelet-derived growth factor subunit A [K04359]
* PLA2G4E (102422494): cytosolic phospholipase A2 epsilon [K16342; EC 3.1.1.4]
* DUSP5 (102422669): dual specificity protein phosphatase 5 [K04459; EC 3.1.3.16, 3.1.3.48]
* PLA2G4F (102422798): LOW QUALITY PROTEIN: cytosolic phospholipase A2 zeta [K16342; EC 3.1.1.4]
* MAX (102422986): protein max isoform X1 [K04453]
* ELK4 (102423298): LOW QUALITY PROTEIN: ETS domain-containing protein Elk-4 [K04376]
* RRAS (102423374): ras-related protein R-Ras [K07829]
* FGFR1 (102423450): fibroblast growth factor receptor 1 isoform X1 [K04362; EC 2.7.10.1]
* MAP3K20 (102423534): LOW QUALITY PROTEIN: mitogen-activated protein kinase kinase kinase 20 [K04424; EC 2.7.11.25]
* CACNA1A (102423622): LOW QUALITY PROTEIN: voltage-dependent P/Q-type calcium channel subunit alpha-1A [K04344]
* MAP3K11 (102423631): mitogen-activated protein kinase kinase kinase 11 isoform X1 [K04419; EC 2.7.11.25]
* MAP2K2 (102423748): dual specificity mitogen-activated protein kinase kinase 2 [K04369; EC 2.7.12.2]
* PAK1 (102423786): serine/threonine-protein kinase PAK 1 isoform X1 [K04409; EC 2.7.11.1]
* FLNA (102423871): filamin-A [K04437]
* IGF1 (102424041): insulin-like growth factor I isoform X1 [K05459]
* MAPK8IP2 (102424062): LOW QUALITY PROTEIN: C-Jun-amino-terminal kinase-interacting protein 2 [K04435]
* PLA2G4A (102424085): cytosolic phospholipase A2 isoform X1 [K16342; EC 3.1.1.4]
* STK3 (102424124): serine/threonine-protein kinase 3 isoform X1 [K04412]
* RELA (102424236): transcription factor p65 [K04735]
* EGF (102424256): pro-epidermal growth factor [K04357]
* MECOM (102424289): MDS1 and EVI1 complex locus protein EVI1 isoform X1 [K04462; EC 2.1.1.367]
* MAPT (102424304): microtubule-associated protein tau isoform X8 [K04380]
* NLK (102424419): serine/threonine-protein kinase NLK [K04468; EC 2.7.11.24]
* CACNA1C (102424719): voltage-dependent L-type calcium channel subunit alpha-1C isoform X1 [K04850]
* MAP3K12 (102424732): mitogen-activated protein kinase kinase kinase 12 isoform X1 [K04423; EC 2.7.11.25]
* MAP3K21 (102424881): LOW QUALITY PROTEIN: mitogen-activated protein kinase kinase kinase 21 [K17534; EC 2.7.11.25]
* 102425210: heat shock 70 kDa protein 1 [K03283]
* MYD88 (102425374): myeloid differentiation primary response protein MyD88 [K04729]
* MAP3K1 (102425420): mitogen-activated protein kinase kinase kinase 1 [K04416; EC 2.7.11.25]
* 102425512: heat shock 70 kDa protein 1-like [K03283]
* CHUK (102425603): inhibitor of nuclear factor kappa-B kinase subunit alpha isoform X1 [K04467; EC 2.7.11.10]
* CD14 (102425732): monocyte differentiation antigen CD14 [K04391]
* CACNA1G (102425815): LOW QUALITY PROTEIN: voltage-dependent T-type calcium channel subunit alpha-1G [K04854]
* HSPA1L (102425826): heat shock 70 kDa protein 1-like [K03283]
* CACNG4 (102425874): voltage-dependent calcium channel gamma-4 subunit [K04869]
* FGF19 (102426004): fibroblast growth factor 19 [K22603]
* NFATC3 (102426111): nuclear factor of activated T-cells, cytoplasmic 3 isoform X1 [K17333]
* MAP3K4 (102426152): mitogen-activated protein kinase kinase kinase 4 [K04428; EC 2.7.11.25]
* LAMTOR3 (102426209): ragulator complex protein LAMTOR3 isoform X4 [K04370]
* MAP2K6 (102426303): dual specificity mitogen-activated protein kinase kinase 6 isoform X2 [K04433; EC 2.7.12.2]
* NFKB2 (102426307): nuclear factor NF-kappa-B p100 subunit [K04469]
* FGF4 (102426314): fibroblast growth factor 4 [K04358]
* DUSP9 (102426369): LOW QUALITY PROTEIN: dual specificity protein phosphatase 9 [K18498; EC 3.1.3.16, 3.1.3.48]
* RRAS2 (102426387): ras-related protein R-Ras2 isoform X2 [K07830]
* VEGFA (102426433): vascular endothelial growth factor A isoform X1 [K05448]
* FGF17 (102426451): fibroblast growth factor 17 isoform X1 [K04358]
* MYC (102426511): myc proto-oncogene protein [K04377]
* AREG (102426617): amphiregulin [K09782]
* FGF3 (102426634): fibroblast growth factor 3 [K04358]
* PDGFB (102426780): platelet-derived growth factor subunit B isoform X1 [K17386]
* NTRK2 (102426842): BDNF/NT-3 growth factors receptor [K04360; EC 2.7.10.1]
* CACNB1 (102426847): voltage-dependent L-type calcium channel subunit beta-1 isoform X1 [K04862]
* IL1A (102426867): interleukin-1 alpha [K04383]
* HSPA8 (102426882): heat shock cognate 71 kDa protein [K03283]
* NGF (102427030): beta-nerve growth factor [K02582]
* IL1B (102427189): interleukin-1 beta [K04519]
* GADD45A (102427327): growth arrest and DNA damage-inducible protein GADD45 alpha isoform X1 [K04402]
* RASGRP2 (102427498): LOW QUALITY PROTEIN: RAS guanyl-releasing protein 2 [K12361]
* ERBB2 (102427788): receptor tyrosine-protein kinase erbB-2 [K05083; EC 2.7.10.1]
* MAP4K2 (102427815): mitogen-activated protein kinase kinase kinase kinase 2 [K04414; EC 2.7.11.1]
* TAB1 (102427825): TGF-beta-activated kinase 1 and MAP3K7-binding protein 1 [K04403]
* GNG12 (102428066): guanine nucleotide-binding protein G(I)/G(S)/G(O) subunit gamma-12 [K04347]
* PRKCB (102428240): protein kinase C beta type [K19662; EC 2.7.11.13]
* DUSP4 (102428242): dual specificity protein phosphatase 4 isoform X1 [K04459; EC 3.1.3.16, 3.1.3.48]
* DUSP16 (102428335): dual specificity protein phosphatase 16 isoform X1 [K04459; EC 3.1.3.16, 3.1.3.48]
* CACNG2 (102428349): voltage-dependent calcium channel gamma-2 subunit [K04867]
* NFATC1 (102428507): nuclear factor of activated T-cells, cytoplasmic 1 [K04446]
* FGF22 (102428528): fibroblast growth factor 22 isoform X1 [K04358]
* MAP3K8 (102428565): mitogen-activated protein kinase kinase kinase 8 isoform X1 [K04415; EC 2.7.11.25]
* NR4A1 (102428614): nuclear receptor subfamily 4 group A member 1 [K04465]
* EFNA1 (102428621): ephrin-A1 [K05462]
* GADD45B (102428736): growth arrest and DNA damage-inducible protein GADD45 beta [K04402]
* PPP3R1 (102428803): calcineurin subunit B type 1 [K06268]
* FGF7 (102428863): fibroblast growth factor 7 [K04358]
* MAP3K10 (102428921): mitogen-activated protein kinase kinase kinase 10 isoform X1 [K04418; EC 2.7.11.25]
* CSF1 (102429105): macrophage colony-stimulating factor 1 [K05453]
* SRF (102429330): serum response factor [K04378]
* MAP3K7 (102429407): mitogen-activated protein kinase kinase kinase 7 isoform X1 [K04427; EC 2.7.11.25]
* DUSP7 (102429475): dual specificity protein phosphatase 7 [K04459; EC 3.1.3.16, 3.1.3.48]
* ATF4 (102429560): cyclic AMP-dependent transcription factor ATF-4 [K04374]
* GADD45G (102429644): growth arrest and DNA damage-inducible protein GADD45 gamma [K04402]
* STK4 (102429707): serine/threonine-protein kinase 4 isoform X1 [K04411]
* MAP2K7 (102429748): dual specificity mitogen-activated protein kinase kinase 7 isoform X1 [K04431; EC 2.7.12.2]
* DUSP3 (102429915): dual specificity protein phosphatase 3 [K17614; EC 3.1.3.16, 3.1.3.48]
* FGF8 (102429928): LOW QUALITY PROTEIN: fibroblast growth factor 8 [K04358]
* TEK (102429943): angiopoietin-1 receptor [K05121; EC 2.7.10.1]
* ARRB1 (102429952): beta-arrestin-1 isoform X1 [K04439]
* FLT4 (102430005): vascular endothelial growth factor receptor 3 [K05097; EC 2.7.10.1]
* STMN1 (102430156): stathmin [K04381]
* PPP3R2 (102430192): calcineurin subunit B type 2 [K06268]
* MAPK8 (102430582): mitogen-activated protein kinase 8 isoform X1 [K04440; EC 2.7.11.24]
* IGF1R (102430595): LOW QUALITY PROTEIN: insulin-like growth factor 1 receptor [K05087; EC 2.7.10.1]
* MRAS (102430727): ras-related protein M-Ras isoform X1 [K07831]
* INS (102430737): insulin [K04526]
* NRAS (102430744): GTPase NRas [K07828]
* MAPKAPK2 (102430855): MAP kinase-activated protein kinase 2 isoform X1 [K04443; EC 2.7.11.1]
* FGF1 (102431344): fibroblast growth factor 1 [K18496]
* TP53 (102431418): cellular tumor antigen p53 isoform X2 [K04451]
* TGFB2 (102431488): transforming growth factor beta-2 isoform X1 [K13376]
* NTRK1 (102431497): LOW QUALITY PROTEIN: high affinity nerve growth factor receptor [K03176; EC 2.7.10.1]
* MAPKAPK3 (102431540): MAP kinase-activated protein kinase 3 isoform X1 [K04444; EC 2.7.11.1]
* TAOK3 (102431603): serine/threonine-protein kinase TAO3 isoform X2 [K04429; EC 2.7.11.1]
* RPS6KA5 (102431961): ribosomal protein S6 kinase alpha-5 isoform X1 [K04445; EC 2.7.11.1]
* GDNF (102431995): glial cell line-derived neurotrophic factor isoform X2 [K05452]
* KRAS (102431999): GTPase KRas isoform X1 [K07827]
* FGF23 (102432233): LOW QUALITY PROTEIN: fibroblast growth factor 23 [K22428]
* DUSP10 (102432273): dual specificity protein phosphatase 10 [K20216; EC 3.1.3.16, 3.1.3.48]
* RPS6KA3 (102432403): ribosomal protein S6 kinase alpha-3 isoform X1 [K04373; EC 2.7.11.1]
* FGF20 (102432454): fibroblast growth factor 20 [K04358]
* MAP3K14 (102432497): mitogen-activated protein kinase kinase kinase 14 [K04466; EC 2.7.11.25]
* FGF21 (102432520): fibroblast growth factor 21 [K22429]
* GNG14 (102432599): putative guanine nucleotide-binding protein G(I)/G(S)/G(O) subunit gamma-14 [K04347]
* CACNA1H (102432804): voltage-dependent T-type calcium channel subunit alpha-1H [K04855]
* FAS (102433075): tumor necrosis factor receptor superfamily member 6 [K04390]
* TGFBR1 (102433176): TGF-beta receptor type-1 [K04674; EC 2.7.11.30]
* TRADD (102433190): tumor necrosis factor receptor type 1-associated DEATH domain protein isoform X1 [K03171]
* CACNB3 (102433470): voltage-dependent L-type calcium channel subunit beta-3 isoform X2 [K04864]
* MKNK2 (102433509): MAP kinase-interacting serine/threonine-protein kinase 2 isoform X13 [K04372; EC 2.7.11.1]
* IRAK4 (102433848): interleukin-1 receptor-associated kinase 4 isoform X3 [K04733; EC 2.7.11.1]
* CACNA2D3 (102433980): voltage-dependent calcium channel subunit alpha-2/delta-3 [K04860]
* MAPK8IP3 (102434121): C-Jun-amino-terminal kinase-interacting protein 3 [K04436]
* TGFBR2 (102434274): TGF-beta receptor type-2 [K04388; EC 2.7.11.30]
* CACNA1F (102434312): LOW QUALITY PROTEIN: voltage-dependent L-type calcium channel subunit alpha-1F [K04853]
* ANGPT1 (102434406): angiopoietin-1 isoform X1 [K05465]
* PPP3CA (102434410): serine/threonine-protein phosphatase 2B catalytic subunit alpha isoform isoform X1 [K04348; EC 3.1.3.16]
* RAF1 (102434453): RAF proto-oncogene serine/threonine-protein kinase isoform X1 [K04366; EC 2.7.11.1]
* TGFA (102434624): protransforming growth factor alpha isoform X2 [K08774]
* MAP3K6 (102434634): mitogen-activated protein kinase kinase kinase 6 isoform X1 [K04425; EC 2.7.11.25]
* DUSP1 (102434907): dual specificity protein phosphatase 1 [K21278; EC 3.1.3.16, 3.1.3.48]
* TGFB1 (102435068): transforming growth factor beta-1 [K13375]
* MAP4K4 (102435158): mitogen-activated protein kinase kinase kinase kinase 4 isoform X1 [K04407; EC 2.7.11.1]
* EGFR (102435209): epidermal growth factor receptor [K04361; EC 2.7.10.1]
* BRAF (102435241): LOW QUALITY PROTEIN: serine/threonine-protein kinase B-raf [K04365; EC 2.7.11.1]
* CACNA2D4 (102435532): voltage-dependent calcium channel subunit alpha-2/delta-4 [K04861]
* 102435571: ephrin-A [K05462]
* RAC1 (102435667): ras-related C3 botulinum toxin substrate 1 isoform X1 [K04392]
* NFKB1 (102435748): nuclear factor NF-kappa-B p105 subunit isoform X1 [K02580]
* MEF2C (102435872): myocyte-specific enhancer factor 2C isoform X2 [K04454]
* MAPK8IP1 (102435955): C-Jun-amino-terminal kinase-interacting protein 1 isoform X2 [K04434]
* 102436047: serine/threonine-protein phosphatase 5-like [K04460; EC 3.1.3.16]
* IKBKG (102436137): NF-kappa-B essential modulator isoform X3 [K07210]
* CACNB2 (102436167): voltage-dependent L-type calcium channel subunit beta-2 isoform X1 [K04863]
* DAXX (102436320): death domain-associated protein 6 [K02308]
* RAPGEF2 (102436397): rap guanine nucleotide exchange factor 2 isoform X1 [K08018]
* PAK2 (102436424): serine/threonine-protein kinase PAK 2 [K04410; EC 2.7.11.1]
* EFNA3 (102436484): LOW QUALITY PROTEIN: ephrin-A3 [K05462]
* EFNA4 (102436800): ephrin-A4 [K05462]
* TRAF6 (102436804): TNF receptor-associated factor 6 [K03175; EC 2.3.2.27]
* 102437031: interleukin-1 receptor type 1 isoform X1 [K04386]
* EPHA2 (102437052): ephrin type-A receptor 2 [K05103; EC 2.7.10.1]
* DUSP2 (102437122): LOW QUALITY PROTEIN: dual specificity protein phosphatase 2 [K04459; EC 3.1.3.16, 3.1.3.48]
* NRTN (102437124): neurturin isoform X2 [K25414]
* PTPRR (102437208): receptor-type tyrosine-protein phosphatase R isoform X2 [K04458; EC 3.1.3.48]
* INSR (102437355): LOW QUALITY PROTEIN: insulin receptor [K04527; EC 2.7.10.1]
* TAOK1 (102437412): serine/threonine-protein kinase TAO1 isoform X1 [K04429; EC 2.7.11.1]
* JUN (102437415): LOW QUALITY PROTEIN: transcription factor AP-1 [K04448]
* MAPK10 (102437455): mitogen-activated protein kinase 10 isoform X1 [K04440; EC 2.7.11.24]
* SOS2 (102437531): son of sevenless homolog 2 isoform X1 [K03099]
* TNF (102437558): tumor necrosis factor isoform X1 [K03156]
* MAP3K13 (102437763): mitogen-activated protein kinase kinase kinase 13 [K04422; EC 2.7.11.25]
* PRKACB (102437773): cAMP-dependent protein kinase catalytic subunit beta isoform X1 [K04345; EC 2.7.11.11]
* MAPK14 (102437934): mitogen-activated protein kinase 14 isoform X1 [K04441; EC 2.7.11.24]
* MAPK7 (102437971): mitogen-activated protein kinase 7 isoform X1 [K04464; EC 2.7.11.24]
* VEGFC (102438038): vascular endothelial growth factor C [K05449]
* RPS6KA6 (102438050): ribosomal protein S6 kinase alpha-6 [K04373; EC 2.7.11.1]
* PPM1B (102438260): protein phosphatase 1B isoform X3 [K04461; EC 3.1.3.16]
* ERBB3 (102438329): receptor tyrosine-protein kinase erbB-3 isoform X2 [K05084; EC 2.7.10.1]
* MAP2K4 (102438357): dual specificity mitogen-activated protein kinase kinase 4 [K04430; EC 2.7.12.2]
* CASP3 (102438419): caspase-3 isoform X3 [K02187; EC 3.4.22.56]
* VEGFB (102438597): vascular endothelial growth factor B isoform X1 [K16858]
* HSPB1 (102438706): heat shock protein beta-1 [K04455]
* PTPN5 (102438731): tyrosine-protein phosphatase non-receptor type 5 [K18018; EC 3.1.3.48]
* FGF10 (102438838): fibroblast growth factor 10 [K04358]
* 102438914: mitogen-activated protein kinase 12 [K04441; EC 2.7.11.24]
* PRKCA (102438932): protein kinase C alpha type isoform X2 [K02677; EC 2.7.11.13]
* CDC42 (102439024): cell division control protein 42 homolog isoform X1 [K04393]
* 102439118: fibroblast growth factor 21 [K22429]
* FASLG (102439228): tumor necrosis factor ligand superfamily member 6 [K04389]
* ANGPT4 (102439232): angiopoietin-4 [K05467]
* TAOK2 (102439377): serine/threonine-protein kinase TAO2 isoform X2 [K04429; EC 2.7.11.1]
* TAB2 (102439412): TGF-beta-activated kinase 1 and MAP3K7-binding protein 2 isoform X1 [K04404]
* CACNG1 (102439429): voltage-dependent calcium channel gamma-1 subunit [K04866]
* RASGRP4 (102439442): LOW QUALITY PROTEIN: RAS guanyl-releasing protein 4 [K12363]
* 102439641: dual specificity protein phosphatase 10 [K20216; EC 3.1.3.16, 3.1.3.48]
* ECSIT (102439712): evolutionarily conserved signaling intermediate in Toll pathway, mitochondrial isoform X1 [K04405]
* CDC25B (102439774): LOW QUALITY PROTEIN: M-phase inducer phosphatase 2 [K05866; EC 3.1.3.48]
* MAP4K1 (102439775): mitogen-activated protein kinase kinase kinase kinase 1 [K04408; EC 2.7.11.1]
* AKT3 (102439923): RAC-gamma serine/threonine-protein kinase isoform X1 [K04456; EC 2.7.11.1]
* MAP3K5 (102439932): LOW QUALITY PROTEIN: mitogen-activated protein kinase kinase kinase 5 [K04426; EC 2.7.11.25]
* EREG (102440089): proepiregulin [K09784]
* MAPKAPK5 (102440217): MAP kinase-activated protein kinase 5 isoform X4 [K04442; EC 2.7.11.1]
* MKNK1 (102440265): MAP kinase-interacting serine/threonine-protein kinase 1 isoform X3 [K04372; EC 2.7.11.1]
* FGF18 (102440432): fibroblast growth factor 18 [K04358]
* DDIT3 (102440614): DNA damage-inducible transcript 3 protein [K04452]
* BDNF (102440705): brain-derived neurotrophic factor isoform X1 [K04355]
* CRK (102440736): adapter molecule crk isoform X1 [K04438]
* RASGRP1 (102440792): RAS guanyl-releasing protein 1 isoform X1 [K04350]
* CACNA1I (102440836): LOW QUALITY PROTEIN: voltage-dependent T-type calcium channel subunit alpha-1I [K04856]
* CACNA2D1 (102440990): LOW QUALITY PROTEIN: voltage-dependent calcium channel subunit alpha-2/delta-1 [K04858]
* PPP3CB (102441003): serine/threonine-protein phosphatase 2B catalytic subunit beta isoform isoform X1 [K04348; EC 3.1.3.16]
* MET (102441042): hepatocyte growth factor receptor isoform X1 [K05099; EC 2.7.10.1]
* MAP3K9 (102441121): LOW QUALITY PROTEIN: mitogen-activated protein kinase kinase kinase 9 [K04417; EC 2.7.11.25]
* RPS6KA1 (102441142): ribosomal protein S6 kinase alpha-1 isoform X2 [K04373; EC 2.7.11.1]
* RAP1B (102441232): ras-related protein Rap-1b [K07836]
* HGF (102441297): hepatocyte growth factor isoform X1 [K05460]
* TGFB3 (102441450): transforming growth factor beta-3 [K13377]
* PSPN (102441458): persephin [K25416]
* PDGFRB (102441579): platelet-derived growth factor receptor beta [K05089; EC 2.7.10.1]
* PPM1A (102442075): protein phosphatase 1A isoform X1 [K04457; EC 3.1.3.16]
* CACNG3 (102442119): LOW QUALITY PROTEIN: voltage-dependent calcium channel gamma-3 subunit [K04868]
* KDR (102442473): vascular endothelial growth factor receptor 2 isoform X3 [K05098; EC 2.7.10.1]
* CSF1R (102442629): macrophage colony-stimulating factor 1 receptor isoform X1 [K05090; EC 2.7.10.1]
* KIT (102442787): mast/stem cell growth factor receptor Kit isoform X2 [K05091; EC 2.7.10.1]
* PDGFC (102442814): platelet-derived growth factor C isoform X1 [K05450]
* FGF9 (102442835): fibroblast growth factor 9 [K04358]
* MAP3K3 (102442880): mitogen-activated protein kinase kinase kinase 3 isoform X1 [K04421; EC 2.7.11.25]
* ERBB4 (102442922): receptor tyrosine-protein kinase erbB-4 [K05085; EC 2.7.10.1]
* SOS1 (102442926): son of sevenless homolog 1 [K03099]
* RASA1 (102443135): ras GTPase-activating protein 1 [K04352]
* AKT2 (102443221): RAC-beta serine/threonine-protein kinase [K04456; EC 2.7.11.1]
* 102443279: leukocyte immunoglobulin-like receptor subfamily A member 6 [K04456; EC 2.7.11.1]
* 106695515: angiopoietin 2 [K05466]
* FGF2 (111825710): fibroblast growth factor 2 [K18497]

[Compounds on the reference map, across all species]
Calcium cation; Diacylglycerol; Lipopolysaccharide; 3',5'-Cyclic AMP; D-myo-Inositol 1,4,5-trisphosphate

This pathway is MAPK signaling pathway - Myotis lucifugus (little brown bat).
KEGG pathway mlf04010
Class: Environmental Information Processing > Signal transduction

The mitogen-activated protein kinase (MAPK) cascade is a highly conserved module that is involved in various cellular functions, including cell proliferation, differentiation and migration. Mammals express at least four distinctly regulated groups of MAPKs, extracellular signal-related kinases (ERK)-1/2, Jun amino-terminal kinases (JNK1/2/3), p38 proteins (p38alpha/beta/gamma/delta) and ERK5, that are activated by specific MAPKKs: MEK1/2 for ERK1/2, MKK3/6 for the p38, MKK4/7 (JNKK1/2) for the JNKs, and MEK5 for ERK5. Each MAPKK, however, can be activated by more than one MAPKKK, increasing the complexity and diversity of MAPK signalling. Presumably each MAPKKK confers responsiveness to distinct stimuli. For example, activation of ERK1/2 by growth factors depends on the MAPKKK c-Raf, but other MAPKKKs may activate ERK1/2 in response to pro-inflammatory stimuli.

[Related pathways]
* Phosphatidylinositol signaling system; Cell cycle; p53 signaling pathway; Apoptosis; Wnt signaling pathway; TNF signaling pathway
